Organism: Vibrio genomosp. F6 str. FF-238. Proteins placed by automatic annotation (unreviewed entries).

Sub-pathway: 7,8-dihydroneopterin triphosphate from GTP
Step 1 of 1: GTP cyclohydrolase I (EC 3.5.4.16). Genes: folE (A130_09010, A0A1E5CLY4)
  GTP + H2O = 7,8-dihydroneopterin 3'-triphosphate + formate + H(+) [RHEA:17473]

Pathway: 7,8-dihydroneopterin triphosphate biosynthesis (cofactor biosynthesis) in Vibrio genomosp. F6 str. FF-238.
